Organism: Miscanthus sinensis
Source: MsinensisCyc enzyme list, placed on PMN pathways by enzyme name (computationally predicted pathway/genome database)

Reactions in order:
1. S-adenosyl-L-methionine + O-phosphoethanolamine => H+ + S-adenosyl-L-homocysteine + N-methylethanolamine phosphate (EC 2.1.1.103)
   enzyme: phosphoethanolamine N-methyltransferase, encoded by Misin16G220900, Misin06G247500, Misin11G187900, Misin02G194100, Misin06G349200, Misin05G340100, Misin05G239800, Misin05G240000, Misin19G253300, Misin01G202200, Misin17G124600, Misin06G321600, Misin17G224100
2. H+ + N-methylethanolamine phosphate + CTP => CDP-N-methylethanolamine + diphosphate (EC 2.7.7.57)
   no enzyme is linked to this step in the database
3. CDP-N-methylethanolamine + a 1,2-diacyl-sn-glycerol => a phosphatidyl-N-methylethanolamine + CMP + H+ (EC 2.7.8)
   no enzyme is linked to this step in the database
4. S-adenosyl-L-methionine + a phosphatidyl-N-methylethanolamine => a phosphatidyl-N-dimethylethanolamine + H+ + S-adenosyl-L-homocysteine (EC 2.1.1.71)
   enzyme: phosphatidyl-N-methylethanolamine N-methyltransferase, encoded by Misin08G197600, Misin13G110900, Misin07G405300
5. S-adenosyl-L-methionine + a phosphatidyl-N-dimethylethanolamine => a phosphatidylcholine + S-adenosyl-L-homocysteine + H+ (EC 2.1.1.71)
   no enzyme is linked to this step in the database

Genes (16): Misin16G220900, Misin06G247500, Misin11G187900, Misin02G194100, Misin06G349200, Misin05G340100, Misin05G239800, Misin05G240000, Misin19G253300, Misin01G202200, Misin17G124600, Misin06G321600, Misin17G224100, Misin08G197600, Misin13G110900, Misin07G405300

This is the pathway phosphatidylcholine biosynthesis III

Identifier: PWY4FS-3
Pathway class: Phosphatidylcholine Biosynthesis
Evidence in the reference record: experimental
References: PMID 16666464, 16666397, 7998981

Summary (from the reference record of this pathway):
Phosphatidylcholine is one of the major constituents of membrane phospholipids (see superpathway of phospholipid biosynthesis II (plants)). The phosphatidylcholine biosynthetic pathways vary among different organisms. There are at least four alternative routes have been reported in plants. Two additional routes were reported in animals[PMID 438165] and bacteria[PMID 10858449]. 1) The Kennedy pathway (phosphatidylcholine biosynthesis I) depends on choline kinase and on the availability of choline. 2) The second pathway (phosphatidylcholine biosynthesis II) depends on three consecutive N-methylation steps that are carried out on phospho-bases, phosphoethanolamine, phospho-N-methylethanolamine, and phospho-N-dimethylethanolamine. 3) The third pathway (depicted here) depends on an initial N-methylation with phospho-base phosphoethanolamine, and followed by two downstream N-methylations on phosphatidyl-bases, phosphatidyl-N-methylethanolamine and phosphatidyl-N-dimethylethanolamine. In plants, phosphatidyl-N-methylethanolamine is believed to be derived from CDP-methylethanolamine, whereas in animals, it is a direct methylation product from phosphatidylethanolamine[PMID 438165]. 4) The forth pathway (phosphatidylcholine biosynthesis IV) depends on two N-methylations with phospho-base phosphoethanolamine and phospho-N-methylethanolamine, followed by a downstream N-methylation on phosphatidyl-base phosphatidyl-N-dimethylethanolamine. Radio tracer experiments with crude cell extracts suggested such a pathway in soybean and carrot [PMID 16666464].
